Glycolate biosynthesis in Phreatobacter oligotrophus

Class: Organic acid metabolism. Proteins placed by automatic annotation (unreviewed entries).

Sub-pathway: glycolate from 2-phosphoglycolate
Step 1 of 1: phosphoglycolate phosphatase (EC 3.1.3.18). Genes: C8P69_101192 (A0A2T4ZHU1)
  2-phosphoglycolate + H2O = glycolate + phosphate [RHEA:14369]
